# Protein modification > acetylation > N-terminal acetylase (NAA60)

Organism: Musa acuminata
Source: MapMan bin assignment (PLAZA 5.0)

Genes assigned to this bin (2):
- Ma04_g28310
- Ma04_g17570

Identifier: 18.2.7
Parent bin: Protein modification > acetylation
